Lipid metabolism > lipid degradation > triacylglycerol lipase activities > diacyl-/triacylglycerol lipase activities > lipase (ATGL)
Actinidia chinensis, MapMan bin assignment (PLAZA 5.0)

Identifier: 5.7.1.2.4
Parent bin: Lipid metabolism > lipid degradation > triacylglycerol lipase activities > diacyl-/triacylglycerol lipase activities

Genes assigned to this bin (1):
- Actinidia39050
